Organism: Setaria viridis
Source: MapMan bin assignment (PLAZA 5.0)

Genes assigned to this bin (1):
- LOC117862374 (ATP-dependent DNA helicase MER3 homolog)

MapMan bin: Cell cycle organisation > mitosis and meiosis > meiotic recombination > meiotic crossover > class I interference-sensitive crossover pathway > DNA helicase (RCK/MER3)
Identifier: 13.3.5.5.1.1
Parent bin: Cell cycle organisation > mitosis and meiosis > meiotic recombination > meiotic crossover > class I interference-sensitive crossover pathway
